Reactions with no subsystem in Streptomyces zinciresistens K42
Subsystem of EMBL GEMs Streptomyces zinciresistens K42, a genome-scale metabolic model of Streptomyces zinciresistens K42. It holds 23 reactions and 17 genes.

reaction | equation | compartment | EC | gene rule | PMID
ALCD3: Alcohol dehydrogenase (propanol) | NAD+ + 1-Propanol <-> H+ + NADH + Propanal | cytosol | 1.1.1.202 | WP_007499687.1 | -
ASR2: Arsenate reductase (thioredoxin) | Arsenate + Reduced thioredoxin -> Arsenite + H2O + Oxidized thioredoxin | cytosol | 1.20.4.4 | WP_043728494.1 | -
ECOAH5_2: 3 hydroxyacyl CoA dehydratase  3 hydroxydodecanoyl CoA | (S)-3-Hydroxydodecanoyl-CoA <-> H2O + Trans Dodec 2 enoyl CoA | cytosol | - | WP_007500377.1 or WP_007504897.1 | -
FLDO: NAD(P)H-flavin oxidoreductase | Reduced FMN + NADP+ -> FMN + H+ + NADPH | cytosol | 1.5.1.39 | WP_007499674.1 | -
HACD1_2: 3 hydroxyacyl CoA dehydrogenase  acetoacetyl CoA | Acetoacetyl-CoA + H+ + NADH <-> NAD+ + S 3 Hydroxybutyryl CoA | cytosol | - | WP_007498531.1 | -
ECOAH1_2: 3 hydroxyacyl CoA dehydratase  3 hydroxybutanoyl CoA | S 3 Hydroxybutyryl CoA <-> Crotonoyl-CoA + H2O | cytosol | - | WP_007500377.1 or WP_007504897.1 | -
HOPNTAL3 | 4-Hydroxy-2-oxopentanoate -> Acetaldehyde + Pyruvate | cytosol | 4.1.3.39 | WP_007494110.1 | -
KARA1i: Acetohydroxy acid isomeroreductase | (S)-2-Acetolactate + H+ + NADPH -> (R)-2,3-Dihydroxy-3-methylbutanoate + NADP+ | cytosol | 1.1.1.86 | WP_007496174.1 | -
KAT2: 3-ketoacyl-CoA thiolase | 3-Oxohexanoyl-CoA + CoA -> Acetyl-CoA + Butanoyl-CoA | cytosol | 2.3.1.9 | WP_007500884.1 or WP_007502176.1 | -
HMGCOASi: Hydroxymethylglutaryl CoA synthase (ir) | Acetoacetyl-CoA + Acetyl-CoA + H2O -> CoA + H+ + Hydroxymethylglutaryl CoA | cytosol | 2.3.3.10 | - | -
KAT3: 3-ketoacyl-CoA thiolase | 3-Oxooctanoyl-CoA + CoA -> Acetyl-CoA + Hexanoyl-CoA (n-C6:0CoA) | cytosol | 2.3.1.9 | WP_007500884.1 or WP_007502176.1 | -
KAT4: 3-ketoacyl-CoA thiolase | 3-Oxodecanoyl-CoA + CoA -> Acetyl-CoA + Octanoyl-CoA (n-C8:0CoA) | cytosol | 2.3.1.9 | WP_007500884.1 or WP_007502176.1 | -
KAT5: 3-ketoacyl-CoA thiolase | 3-Oxododecanoyl-CoA + CoA -> Acetyl-CoA + Decanoyl-CoA (n-C10:0CoA) | cytosol | 2.3.1.9 | WP_007500884.1 or WP_007502176.1 | -
KAT6: 3-ketoacyl-CoA thiolase | 3-Oxotetradecanoyl-CoA + CoA -> Acetyl-CoA + Dodecanoyl-CoA (n-C12:0CoA) | cytosol | 2.3.1.9 | WP_007500884.1 or WP_007502176.1 | -
KAT7: 3-ketoacyl-CoA thiolase | 3-Oxohexadecanoyl-CoA + CoA -> Acetyl-CoA + Tetradecanoyl-CoA (n-C14:0CoA) | cytosol | 2.3.1.9 | WP_007500884.1 or WP_007502176.1 | -
NCTPPRT: Nicotinate phosphoribosyltransferase | Nicotinate D-ribonucleotide + Diphosphate <-> H+ + Nicotinate + 5-Phospho-alpha-D-ribose 1-diphosphate | cytosol | - | WP_007502719.1 | -
NOX: NADH oxidase | H+ + NADH + O2 -> Hydrogen peroxide + NAD+ | cytosol | 1.6.3.3 | WP_007493427.1 and WP_007495638.1 | -
PGM_1: Phosphoglycerate mutase | 3-Phospho-D-glycerate <-> D-Glycerate 2-phosphate | cytosol | 5.4.2.12 | WP_007495167.1 or WP_043727964.1 | -
PPGKr | D-Glucose 6-phosphate + H2O -> D-Glucose + Phosphate | cytosol | 3.1.3.9 | WP_007501563.1 | -
SCYSSL_1: SCYSSL | 2 Reduced glutathione + S-Sulfo-L-cysteine <-> L-Cysteine + Oxidized glutathione + H+ + Sulfite | cytosol | - | - | -
SHSL1_1: O succinylhomoserine lyase  L cysteine | L-Cysteine + O-Succinyl-L-homoserine -> H+ + Succinate + L Cystathionine | cytosol | - | - | -
CYSTGL_1: Cystathionine g lyase | H2O + L Cystathionine -> 2-Oxobutanoate + L-Cysteine + Ammonium | cytosol | - | WP_007494090.1 | -
Growth: Biomass reaction | 0.000215957 10-Formyltetrahydrofolate + 0.497466 L-Alanine + 0.000215957 S-Adenosyl-L-methionine + 0.286451 L-Arginine + 0.233442 L-Asparagine + 0.233442 L-Aspartate + 52.4155 ATP + 0.00504062 Calcium + 0.00504062 Chloride + 0.000557809 CoA + 9.68419e-05 Co2+ + 0.129292 CTP + 0.000686609 Cu2+ + 0.0886878 L-Cysteine + 0.0253397 DATP + 0.0261638 DCTP + 0.0261638 DGTP + 0.0253397 DTTP + 0.000215957 FAD + 0.00650293 Fe2+ + 0.00756142 Fe3+ + 0.254849 L-Glutamine + 0.254849 L-Glutamate + 0.59329 Glycine + 0.208303 GTP + 47.0666 H2O + 0.0917461 L-Histidine + 0.281354 L-Isoleucine + 0.189029 Potassium + 0.436303 L-Leucine + 0.332324 L-Lysine + 0.148832 L-Methionine + 0.00840103 Magnesium + 0.000215957 5,10-Methylenetetrahydrofolate + 0.000669178 Mn2+ + 9.68419e-05 Menaquinol 8 + 0.00177318 NAD+ + 0.000432883 NADP+ + 0.179414 L-Phenylalanine + 0.214074 L-Proline + 0.000215957 Pyridoxal 5'-phosphate + 0.000215957 Riboflavin + 0.208977 L-Serine + 0.004201 Sulfate + 0.000215957 5,6,7,8-Tetrahydrofolate + 0.000215957 Thiamine diphosphate + 0.245675 L-Threonine + 0.0550478 L-Tryptophan + 0.133541 L-Tyrosine + 0.0968419 Undecaprenyl-diphospho-N-acetylmuramoyl-(N-acetylglucosamine)-L-ala-D-glu-meso-2,6-diaminopimeloyl-D-ala-D-ala + 0.139553 UTP + 0.409798 L-Valine + 0.000330231 Zinc -> 52.2462 ADP + 52.2462 H+ + 52.242 Phosphate + 0.749462 Diphosphate | cytosol | - | - | -